Organism: Zea mays
Source: MapMan bin assignment (PLAZA 5.0)

Genes assigned to this bin (19):
LOC100276360 LOC107275243 LOC100502227 LOC100282631 LOC100282648 LOC100217087 LOC100272419 LOC100281296 LOC103635056 LOC100282708 LOC100273190 LOC103649564 LOC100273779 LOC100279636 LOC100192602 Zm00001eb394800 LOC100194326 LOC100284352 LOC103650117

MapMan bin: Solute transport > carrier-mediated transport > TOC superfamily > sugar efflux transporter (SWEET)
Identifier: 24.2.6.1
Parent bin: Solute transport > carrier-mediated transport > TOC superfamily
